Organism: Cucumis sativus
Source: MapMan bin assignment (MapMan store resource 536)

Genes assigned to this bin (10):
csav3_1g000760, csav3_1g012300, csav3_1g042280, csav3_1g042290, csav3_2g018220, csav3_2g018300, csav3_4g032600, csav3_6g012910, csav3_7g022680, csav3_7g031450

MapMan bin: Cell wall organisation > callose > callose synthase
Identifier: 21.7.1
Parent bin: Cell wall organisation > callose
